Phagosome - Neodiprion pinetum (white pine sawfly)
KEGG pathway npt04145
Organism: Neodiprion pinetum (white pine sawfly) (Eukaryotes > Animals > Insects > Hymenoptera)
Projected from a reference pathway through KEGG orthologs, so not all of it need apply to this organism.
Class: Cellular Processes > Transport and catabolism

Interactions and regulation (reference wiring, genes placed by orthology)
  Rab5 binds Pi3K59F.

Genes
  Syx7 (124212817): syntaxin-7 [K08488]
  124211883: actin related protein 1 [K05692]
  124217661: actin-5, muscle-specific [K05692]
  124217666: actin-5, muscle-specific [K05692]
  124217674: actin, muscle [K05692]
  124217773: actin-5C [K05692]
  Syx18 (124222134): syntaxin-18 [K08492]
  Sec22 (124215172): vesicle-trafficking protein SEC22b [K08517]
  Rab5 (124212387): ras-related protein Rab-5B isoform X1 [K07888]
  Pi3K59F (124221883): phosphatidylinositol 3-kinase catalytic subunit type 3 [K00914; EC 2.7.1.137]
  Hrs (124213188): hepatocyte growth factor-regulated tyrosine kinase substrate isoform X1 [K12182]
  124219575: V-type proton ATPase catalytic subunit A-like [K02145; EC 7.1.2.2]
  124222100: V-type proton ATPase catalytic subunit
  Vha55 (124214098): V-type proton ATPase subunit [K02147]
  Vha44 (124219849): V-type proton ATPase subunit [K02148]
